MapMan bin: Protein translocation > nucleus > nucleocytoplasmic transport > cargo receptor activities > import karyopherin (SAD2/EMA1)
Species: Selaginella moellendorffii
Database: MapMan bin assignment (PLAZA 5.0)
Identifier: 23.5.1.2.8
Parent bin: Protein translocation > nucleus > nucleocytoplasmic transport > cargo receptor activities

Genes assigned to this bin (1):
- SMO169G0196
